Heme O biosynthesis in Caballeronia insecticola

Class: Porphyrin-containing compound metabolism. Proteins placed by automatic annotation (unreviewed entries).

Sub-pathway: heme O from protoheme
Step 1 of 1: heme o synthase (EC 2.5.1.141). Genes: ctaB (BRPE64_ACDS02160, R4WM88)
  heme b + (2E,6E)-farnesyl diphosphate + H2O = Fe(II)-heme o + diphosphate [RHEA:28070]
